One subsystem of 2341084.3 (emmamglass/ProbioticsAndWomensHealth), a genome-scale metabolic model of Mycobacterium attenuatum: 7 reactions and 28 genes.
The model file names no subsystems; reactions are grouped by the subsystem or pathway that their identifiers have in BiGG, VMH, KEGG or MetaCyc, so a group may be only a fragment of its pathway.
Identifiers like mkn:MKAN_11805 are KEGG genes, often of other species, which seem to stand in for this genome's matching genes.

1. Androsta-1,4-Diene-3,17-Dione,Nadh:Oxygen Oxidoreductase (9Alpha-Hydroxylating), EC 1.14.13.142
   1,4-Androstadiene-3,17-dione + NADH + O2 + H+ → 9alpha-Hydroxyandrosta-1,4-diene-3,17-dione + H2O + NAD  (cytosol)
   Genes: mkn:MKAN_11805 or mcht:MCHIJ_12540 or mpa:MAP_2377 or mxe:MYXE_09820 or mkn:MKAN_12135 or mkn:MKAN_24985

2. 3-Hydroxy-9,10-Secoandrosta-1,3,5(10)-Triene-9,17-Dione,Fmnh2:Oxygen Oxidoreductase, EC 1.14.14.12
   3-HSA + O2 + FMNH2 → 3,4-Dihydroxy-9,10-secoandrosta-1,3,5(10)-triene-9,17-dione + H2O + FMN  (cytosol)
   Genes: msal:DSM43276_00265 or mgo:AFA91_20495 or fre:Franean1_6241 or ssyi:EKG83_18725 or ssy:SLG_03810 or mkn:MKAN_03885 or mkn:MKAN_12130 or mmal:CKJ54_02440

3. 3,4-Dihydroxy-9,10-Secoandrosta-1,3,5(10)-Triene-9,17-Dione:Oxygen 4,5-Oxidoreductase (Decyclizing), EC 1.13.11.25
   3,4-Dihydroxy-9,10-secoandrosta-1,3,5(10)-triene-9,17-dione + O2 → 3-Hydroxy-5,9,17-trioxo-4,5:9,10-disecoandrosta-1(10),2-dien-4-oate + H+  (cytosol)
   Genes: pmad:BAY61_10965 or mkn:MKAN_12120

4. 4,5:9,10-Diseco-3-Hydroxy-5,9,17-Trioxoandrosta-1(10),2-Diene-4-Oate Hydrolase ( (2Z,4Z)-2-Hydroxyhexa-2,4-Dienoate-Forming), EC 3.7.1.17
   H2O + 3-Hydroxy-5,9,17-trioxo-4,5:9,10-disecoandrosta-1(10),2-dien-4-oate → 3-[(3aS,4S,7aS)-7a-methyl-1,5-dioxo-octahydro-1H-inden-4-yl]propanoate + (2Z,4Z)-2-hydroxyhexa-2,4-dienoate + H+  (cytosol)
   Genes: mkn:MKAN_12125 or mkn:MKAN_22320

5. 5-androstene-3,17-dione delta5-delta4-isomerase, EC 5.3.3.1
   5-Androstene-3,17-dione ⇌ Androstenedione  (cytosol)
   Genes: mkn:MKAN_08100 or hne:HNE_1461 or mkn:MKAN_11300 or msa:Mycsm_05758 or mmi:MMAR_5010 or ntd:EGO55_06035

6. Cholesterol:oxygen oxidoreductase, EC 1.1.3.6
   Cholesterol + O2 → Cholestenone + H2O2  (cytosol)
   Genes: pfe:PSF113_5443 or mkn:MKAN_20310 or cwo:Cwoe_4226

7. Cholesterol:Nad+ 3-Oxidoreductase, EC 1.1.1.145, 5.3.3.1
   NAD + Cholesterol ⇌ NADH + H+ + Cholestenone  (cytosol)
   Genes: mkn:MKAN_07985

Subsystem: Steroid degradation